MapMan bin: Nutrient uptake > metal homeostasis > iron > iron storage
Species: Populus trichocarpa
Database: MapMan bin assignment (PLAZA 5.0)
Identifier: 25.4.2.4
Parent bin: Nutrient uptake > metal homeostasis > iron
Child terms with annotated genes: Nutrient uptake > metal homeostasis > iron > iron storage > non-haem ferritin (4); Nutrient uptake > metal homeostasis > iron > iron storage > iron transporter (PIC) (2); Nutrient uptake > metal homeostasis > iron > iron storage > iron transporter (VIT) (3)

Nutrient uptake > metal homeostasis > iron > iron storage > non-haem ferritin (4):
- LOC7460396 (ferritin, chloroplastic)
- LOC7462089 (ferritin-3, chloroplastic)
- LOC7468070 (ferritin, chloroplastic)
- LOC7474413 (ferritin-3, chloroplastic)

Nutrient uptake > metal homeostasis > iron > iron storage > iron transporter (PIC) (2):
- LOC7457556 (protein TIC 21, chloroplastic)
- LOC7465042 (protein TIC 21, chloroplastic)

Nutrient uptake > metal homeostasis > iron > iron storage > iron transporter (VIT) (3):
- LOC7496933 (uncharacterized LOC7496933)
- LOC7462664 (vacuolar iron transporter 1)
- LOC7462665 (vacuolar iron transporter 1)
